Cobalamine/B12 biosynthesis in Neobacillus drentensis JC05

Genome GCF_021560175.1 (Bacilli); 8 of 24 orthologous groups present.

- CysG, Uroporphyrinogen-III C-methyltransferase (COG0007; EC 2.1.1.107): L1999_RS02295 (WP_235742050.1, 484 aa), L1999_RS12140 (WP_235743774.1, 259 aa), L1999_RS16065 (WP_235739467.1, 262 aa)
- PduO, Cob(II)alamin adenosyltransferase (COG2096; EC 2.5.1.17): L1999_RS05245 (WP_235742607.1, 184 aa), L1999_RS09780 (WP_215040943.1, 194 aa)
- CobQ, Cobyric acid synthase (COG1492; EC 6.3.5.10): L1999_RS09760 (WP_235743358.1, 502 aa)
- CbiB, Cobalamin biosynthesis protein CobD/CbiB (COG1270; EC 6.3.1.10): L1999_RS09745 (WP_235743355.1, 327 aa)
- CobU, Adenosyl cobinamide kinase/adenosyl cobinamide phosphate guanylyltransferase (COG2087; EC 2.7.7.62;EC 2.7.1.156): L1999_RS09755 (WP_235743357.1, 190 aa), L1999_RS09775 (WP_235743361.1, 149 aa)
- CobS, Cobalamin synthase CobS (adenosylcobinamide-GDP ribazoletransferase) (COG0368; EC 2.7.8.26): L1999_RS09765 (WP_235743359.1, 262 aa)
- SirB, Sirohydrochlorin ferrochelatase (COG2138; EC 4.99.1.3): L1999_RS12145 (WP_235743775.1, 242 aa)
- CbiZ, Adenosylcobinamide hydrolase (COG1865; EC 3.5.1.90): L1999_RS09740 (WP_235743354.1, 488 aa)
Not found in this genome: CobF (COG2243), CobJ (COG1010), CobM (COG2875), CobK (COG2099), CobL (COG2241), CobL (COG2242), CobH (COG2082), CobB (COG1797), CobN (COG1429), CobT2 (COG4547), BtuR (COG2109), CobY (COG2266), CbiK (COG4822), CbiG (COG2073), CbiD (COG1903), CobT (COG2038)
